Organism: Bifidobacterium pseudolongum PV8-2. Proteins placed by automatic annotation (unreviewed entries).

Sub-pathway: (R)-pantoate from 3-methyl-2-oxobutanoate
Step 2 of 2: 2-dehydropantoate 2-reductase (EC 1.1.1.169). Genes: AH67_06855 (A0A0A7I8T3)
  (R)-pantoate + NADP(+) = 2-dehydropantoate + NADPH + H(+) [RHEA:16233]

Pathway: (R)-pantothenate biosynthesis (cofactor biosynthesis) in Bifidobacterium pseudolongum PV8-2.
